Downstream TCR signaling

Organism: Rattus norvegicus
Source: Reactome R-RNO-202424

Inferred computationally, by protein orthology, from the curated human pathway; names of forms and residue numbers follow that pathway's proteins.

Parent pathway: TCR signaling

PMID: 15084594

Steps, following the curated links (steps without a link are placed after those that make their inputs):

Step 1. Recruitment of PI3K to plasma membrane
Equation: phospho-Trat1 [plasma membrane] + PI3K [cytosol] → PI3K bound to TRAT [plasma membrane]
Where:
  phospho-Trat1: with O4'-phospho-L-tyrosine at 63, O4'-phospho-L-tyrosine at 79, O4'-phospho-L-tyrosine at 110
  PI3K = complex of PI3K-catalytic subunit, PI3K-regulatory subunit
  PI3K-catalytic subunit = any of PIK3CA, Pik3cb
  PI3K-regulatory subunit = any of PIK3R1, PIK3R2
  PI3K bound to TRAT = complex of phospho-Trat1, PI3K
PMID: 16612002, 9687533, 12660731
Follows, from another pathway: PLC-gamma1 hydrolyses PIP2 (in Generation of second messenger molecules)
Leads to: step 2
Leads on, in another pathway, to: PI3K phosphorylates PIP2 to PIP3 (in PI3K/AKT Signaling)

Step 2. PI3K bound to TRAT1 phosphorylates PIP2 to PIP3
Equation: ATP [cytosol] + PIP2 [plasma membrane] → PIP3 [plasma membrane] + ADP [cytosol]
Enzyme or catalyst: PI3K bound to TRAT [plasma membrane], 1-phosphatidylinositol-4,5-bisphosphate 3-kinase activity (active unit: PIK3CA) (EC 2.7.1.153)
Where:
  PIP2 = 1-phosphatidyl-1D-myo-inositol 4,5-bisphosphate(5-)
  PIP3 = 1-phosphatidyl-1D-myo-inositol 3,4,5-trisphosphate(7-)
PMID: 12660731
Leads to: step 4, step 3
Leads on, in another pathway, to: PIP3 recruits AKT to the membrane (in CD28 dependent PI3K/Akt signaling); PIP3 recruits PDPK1 to the membrane (in GPVI-mediated activation cascade); PIP3 recruits PDK1 and AKT to the membrane (in G beta:gamma signalling through PI3Kgamma)

Step 3. Hydrolysis of PIP3 to PI(3,4)P2
Equation: PIP3 [plasma membrane] + H2O [cytosol] → PI(3,4)P2 [plasma membrane] + Pi [cytosol]
Enzyme or catalyst: INPP5D [cytosol], phosphatidylinositol-3,4,5-trisphosphate 3-phosphatase activity (EC 3.1.3.67)
Where:
  PI(3,4)P2 = 1-phosphatidyl-1D-myo-inositol 3,4-bisphosphate
PMID: 10716940, 11884229
Leads to: step 4

Step 4. Translocation of PDK1 to Plasma membrane
Equation: PIP3, PI(3,4)P2 [plasma membrane] + PDPK1 [cytosol] → PDK1:PIP2,PIP3 [plasma membrane]
Where:
  PIP3, PI(3,4)P2 = any of PIP3, PI(3,4)P2
  PDK1:PIP2,PIP3 = complex of PIP3, PI(3,4)P2, PDPK1
PMID: 10698680
Follows, from another pathway: CD28 bound PI3K phosphorylates PIP2 to PIP3 (in CD28 dependent PI3K/Akt signaling); Phosphorylation of PIP2 to PIP3 by PI3K (in Role of LAT2/NTAL/LAB on calcium mobilization)
Leads to: step 5

Step 5. Translocation of PKC theta to plasma membrane
Equation: PRKCQ [cytosol] + DAGs [plasma membrane] → PKC-theta (open): DAG [plasma membrane]
Where:
  DAGs = diglyceride
  PKC-theta (open): DAG = complex of PRKCQ, DAGs
PMID: 12473184, 17548359, 11358993, 16978534
Follows, from another pathway: Hydrolysis of PIP2 by PLCG (in FCERI mediated Ca+2 mobilization)
Leads to: step 6
Leads on, in another pathway, to: Phosphorylation of PKC-theta (in FCERI mediated NF-kB activation)

Step 6. Change of PKC theta conformation
Equation: ATP [cytosol] + PKC-theta (open): DAG [plasma membrane] → p-Y90-PKC-theta:DAG [plasma membrane] + ADP [cytosol]
Enzyme or catalyst: Antigen-bearing MHC Class II :TCR complex:CD4: Lck phosphorylated at Tyr394 [plasma membrane], protein tyrosine kinase activity (EC 2.7.10.2)
Where:
  p-Y90-PKC-theta:DAG = complex of DAGs, p-Y90-PRKCQ (Prkcq)
  p-Y90-PRKCQ (Prkcq): with O4'-phospho-L-tyrosine at 90
  Antigen-bearing MHC Class II :TCR complex:CD4: Lck phosphorylated at Tyr394 = complex of T-cell receptor complex, p-Y394-LCK (Lck), CD4, MHC Class II bearing antigen peptide
  T-cell receptor complex = complex of 2 CD247-1, CD3 epsilon delta, CD3 epsilon gamma, T-cell receptor
  CD3 epsilon delta = complex of CD3E, CD3D
  CD3 epsilon gamma = complex of CD3G, CD3E
  T-cell receptor = complex of TCR chain beta, TCR chain alpha
  TCR chain beta = any of Homologues of TRBC1, Trbv16 (Trbvl1)
  Homologues of TRBC1 = any of A0A8I6GKC3, AC109737.1
  TCR chain alpha = any of Trav19, TRAV19
  p-Y394-LCK (Lck): with O4'-phospho-L-tyrosine at 394
  MHC Class II bearing antigen peptide = complex of MHC class II alpha/beta dimer, MHC class II epitopes
  MHC class II alpha/beta dimer = complex of HLA II beta chain, HLA II alpha chain
  HLA II beta chain = any of HLA class II histocompatibility antigen, DP homologue A0A8I6G8N5, RT1-Bb(33-261), Homologues of HLA class II histocompatibility antigen, DR beta 4 chain, RT1-Db1
  Homologues of HLA class II histocompatibility antigen, DR beta 4 chain = any of RT1-Db2, RT1-Db1
  HLA II alpha chain = any of RT1-Ha, RT1-Ba(24-255), RT1-Da
PMID: 12473184, 16978534
Leads to: step 7

Step 7. Phosphorylation of PKC theta
Equation: p-Y90-PKC-theta:DAG [plasma membrane] + 3 ATP [cytosol] → Active PKC theta bound to DAG [plasma membrane] + 3 ADP [cytosol]
Enzyme or catalyst: PDK1:PIP2,PIP3 [plasma membrane], protein serine/threonine kinase activity (EC 2.7.11.-)
Where:
  Active PKC theta bound to DAG = complex of p-Y90,T538,S676,S695-PRKCQ (Prkcq), DAGs
  p-Y90,T538,S676,S695-PRKCQ (Prkcq): with O4'-phospho-L-tyrosine at 90, O-phospho-L-threonine at 538, O-phospho-L-serine at 676, O-phospho-L-serine at 695
PMID: 12473184, 16978534
Leads to: step 8

Step 8. Translocation of CARMA1 to Plasma membrane
Equation: PDK1:PIP2,PIP3 [plasma membrane] + A0A8I6AA96 [cytosol] → CARMA1 bound to PDK1 [plasma membrane]
Where:
  CARMA1 bound to PDK1 = complex of PDK1:PIP2,PIP3, A0A8I6AA96
PMID: 15541657, 15122200, 17468049
Leads to: step 9

Step 9. Phosphorylation of CARMA1
Equation: CARMA1 bound to PDK1 [plasma membrane] + ATP [cytosol] → Activated CARMA1 [plasma membrane] + ADP [cytosol]
Enzyme or catalyst: Active PKC theta bound to DAG [plasma membrane], protein serine/threonine kinase activity (EC 2.7.11.-)
Where:
  Activated CARMA1 = complex of p-S552-CARD11 homologue A0A8I6AA96, PDK1:PIP2,PIP3
  p-S552-CARD11 homologue A0A8I6AA96: with O-phospho-L-serine at 559
PMID: 16356853, 16356855, 17468049
Leads to: step 10

Step 10. Oligomerization of CARMA1
Equation: 2 p-S552-CARD11 homologue A0A8I6AA96 [cytosol] + Activated CARMA1 [plasma membrane] → CARMA1 trimer [plasma membrane]
Where:
  CARMA1 trimer = complex of 3 p-S552-CARD11 homologue A0A8I6AA96, PDK1:PIP2,PIP3
PMID: 15541657
Leads to: step 11

Step 11. Interaction of Bcl10 to CARMA1
Equation: CARMA1 trimer [plasma membrane] + BCL10 [cytosol] → Bcl10 bound to CARMA1 [plasma membrane]
Where:
  Bcl10 bound to CARMA1 = complex of CARMA1 trimer, BCL10
PMID: 15122200, 17468049
Leads to: step 12

Step 12. Phosphorylation of Bcl10
Equation: ATP [cytosol] + Bcl10 bound to CARMA1 [plasma membrane] → Phosphorylated Bcl10 bound to CARMA1 and RIP2 [plasma membrane] + ADP [cytosol]
Enzyme or catalyst: RIPK2 [cytosol], protein serine/threonine kinase activity (EC 2.7.11.-)
Where:
  Phosphorylated Bcl10 bound to CARMA1 and RIP2 = complex of phospho-Bcl10, CARMA1 trimer
  phospho-Bcl10: with phosphorylated residue
PMID: 17468049
Leads to: step 13

Step 13. Oligomerization of Bcl10
Equation: Phosphorylated Bcl10 bound to CARMA1 and RIP2 [plasma membrane] + 2 phospho-Bcl10 [cytosol] → Bcl10 trimer bound to CARMA1 trimer [plasma membrane]
Where:
  Bcl10 trimer bound to CARMA1 trimer = complex of 3 phospho-Bcl10, CARMA1 trimer
PMID: 15122200
Leads to: step 14

Step 14. Interaction and oligomerization of MALT1 to Bcl10
Equation: MALT1 trimer [cytosol] + Bcl10 trimer bound to CARMA1 trimer [plasma membrane] → MALT1 trimer bound to Bcl10 and CARMA1 trimer [plasma membrane]
Where:
  MALT1 trimer = complex of 3 MALT1
  MALT1 trimer bound to Bcl10 and CARMA1 trimer = complex of MALT1 trimer, Bcl10 trimer bound to CARMA1 trimer
PMID: 15125833
Leads to: step 15

Step 15. Translocation of TRAF6 to CBM complex
Equation: 3 TRAF6 [cytosol] + MALT1 trimer bound to Bcl10 and CARMA1 trimer [plasma membrane] → TRAF6 trimer bound to CBM complex [plasma membrane]
Where:
  TRAF6 trimer bound to CBM complex = complex of 3 TRAF6, MALT1 trimer bound to Bcl10 and CARMA1 trimer
PMID: 15125833
Leads to: step 16

Step 16. Auto-ubiquitination of TRAF6
Equation: 3 K63polyUb [cytosol] + TRAF6 trimer bound to CBM complex [plasma membrane] + 3 UBE2N:UBE2V1 [cytosol] → Ub-TRAF6 trimer bound to CBM complex [plasma membrane] + 3 UBE2N:UBE2V1 [cytosol]
Enzyme or catalyst: TRAF6 trimer bound to CBM complex [plasma membrane], ubiquitin-protein transferase activity (active unit: TRAF6) (EC 6.3.2.19)
Where:
  UBE2N:UBE2V1 = complex of A0A8I6AT35, UBE2N
  Ub-TRAF6 trimer bound to CBM complex = complex of 3 K63polyUb-TRAF6, MALT1 trimer bound to Bcl10 and CARMA1 trimer
  K63polyUb-TRAF6: with ubiquitinylated lysine at 124
PMID: 17135271
Leads to: step 17

Step 17. Activation of TAK1-TAB2 complex
Equation: TAB2/TAK1 complex [cytosol] + 2 ATP [cytosol] + Ub-TRAF6 trimer bound to CBM complex [plasma membrane] → TAK1/TAB2 complex bound to TRAF6/CBM complex [plasma membrane] + 2 ADP [cytosol]
Enzyme or catalyst: TAB2/TAK1 complex [cytosol], protein serine/threonine kinase activity (active unit: p-MAP3K7 (Map3k7)) (EC 2.7.11.-)
Where:
  TAB2/TAK1 complex = complex of p-MAP3K7 (Map3k7), TAB2
  p-MAP3K7 (Map3k7): with phosphorylated residue
  TAK1/TAB2 complex bound to TRAF6/CBM complex = complex of phosphorylated TAK1 bound to TAB2, Ub-TRAF6 trimer bound to CBM complex
  phosphorylated TAK1 bound to TAB2 = complex of TAB2, p-T184,T187-MAP3K7 (Map3k7)
  p-T184,T187-MAP3K7 (Map3k7): with O-phospho-L-threonine at 184, O-phospho-L-threonine at 187
PMID: 17496917, 15125833, 16056267
Leads to: step 18

Step 18. Activation of IKK complex
Equation: 2 ATP + CHUK:IKBKB:IKBKG → CHUK:p-S177,S181-IKBKB:IKBKG + 2 ADP
Location: cytosol
Enzyme or catalyst: TAK1/TAB2 complex bound to TRAF6/CBM complex [plasma membrane], protein serine/threonine kinase activity (active unit: p-T184,T187-MAP3K7 (Map3k7)) (EC 2.7.11.-)
Where:
  CHUK:IKBKB:IKBKG = complex of IKBKB, CHUK, IKBKG
  CHUK:p-S177,S181-IKBKB:IKBKG = complex of CHUK, p-S177,S181-IKBKB (Ikbkb), IKBKG
  p-S177,S181-IKBKB (Ikbkb): with O-phospho-L-serine at 177, O-phospho-L-serine at 181
PMID: 17047224
Leads to: step 19

Step 19. Ubiquitination of NEMO by TRAF6
Equation: CHUK:p-S177,S181-IKBKB:IKBKG + K63polyUb + UBE2N:UBE2V1 → UBE2N:UBE2V1 + CHUK:p-S177,S181-IKBKB:pUb-IKBKG
Location: cytosol
Enzyme or catalyst: Ub-TRAF6 trimer bound to CBM complex [plasma membrane], ubiquitin-protein transferase activity (active unit: K63polyUb-TRAF6) (EC 6.3.2.19)
Where:
  CHUK:p-S177,S181-IKBKB:pUb-IKBKG = complex of K63polyUb-IKBKG (Ikbkg), CHUK, p-S177,S181-IKBKB (Ikbkb)
  K63polyUb-IKBKG (Ikbkg): with ubiquitinylated lysine at 321, ubiquitinylated lysine at 325, ubiquitinylated lysine at 326, ubiquitinylated lysine
PMID: 17047224, 19136968, 17728323
Follows, from another pathway: Phosphorylation of IKK-beta by TAK1 (in FCERI mediated NF-kB activation); K63polyUb-p-3T,1S-TAK1 phosphorylates IKK-beta (in CLEC7A (Dectin-1) signaling)
Leads to: step 20

Step 20. p-S177,S181-IKKB:IKKA:pUb-NEMO phosphorylates IkB-alpha:NF-kB
Equation: 2 ATP + IkB(alpha):NF-kB complex → p-S32,36-IkB-alpha:NF-kB complex + 2 ADP
Location: cytosol
Enzyme or catalyst: CHUK:p-S177,S181-IKBKB:pUb-IKBKG, protein serine/threonine kinase activity (active unit: p-S177,S181-IKBKB (Ikbkb)) (EC 2.7.11.-)
Where:
  IkB(alpha):NF-kB complex = complex of NFKBIA, NFKB1(1-433):RELA
  NFKB1(1-433):RELA = complex of RELA, NFKB1(1-433)
  p-S32,36-IkB-alpha:NF-kB complex = complex of phospho-Nfkbia {O-phospho-L-serine at 32, O-phospho-L-serine at 36}, NFKB1(1-433):RELA
PMID: 10837071, 15371334, 9252186, 8601309, 17363905, 15145317
Leads to: step 21
Leads on, in another pathway, to: NF-kB migrates to the nucleus and turns on transcription (in NF-kB is activated and signals survival)

Step 21. beta-TRCP ubiquitinates IkB-alpha in p-S32,33-IkB-alpha:NF-kB complex
Equation: p-S32,36-IkB-alpha:NF-kB complex + 4 K48-Ub + UBE2D2,UBE2D1,(CDC34) + SCF-beta-TRCP → K48PolyUb-K21,22-p-S32,36-IkBA:NF-kB complex + UBE2D2,UBE2D1,(CDC34) + SCF-beta-TRCP
Location: cytosol
Enzyme or catalyst: SCF-beta-TRCP, ubiquitin-protein transferase activity (EC 6.3.2.19)
Where:
  K48-Ub = any of Ub-48-RPS27A(1-76) (Uba52), Ub-48-UBA52(1-76) (Ubc), Ub-48-UBB(1-76), Ub-48-UBC(1-76) (Rps27a)
  Ub-48-RPS27A(1-76) (Uba52): with ubiquitinylated lysine at 48
  Ub-48-UBA52(1-76) (Ubc): with ubiquitinylated lysine at 48
  Ub-48-UBB(1-76): with ubiquitinylated lysine at 48
  Ub-48-UBC(1-76) (Rps27a): with ubiquitinylated lysine at 48
  UBE2D2,UBE2D1,(CDC34) = any of UBE2D2, UBE2D1, CDC34
  SCF-beta-TRCP = complex of SKP1, CUL1, beta-TrCP
  beta-TrCP = any of BTRC, FBXW11
  K48PolyUb-K21,22-p-S32,36-IkBA:NF-kB complex = complex of phospho-Nfkbia {O-phospho-L-serine at 32, O-phospho-L-serine at 36, ubiquitinylated lysine at 21, ubiquitinylated lysine at 22}, NFKB1(1-433):RELA
PMID: 8550590, 10918611, 7479976, 8649784, 7479848, 14514672, 9990853, 20347421
Leads to: step 22

Step 22. 26S proteasome processes K48PolyUb-K21,22-p-S32,36-IkBA:NF-kB complex to form NF-kB complex
Equation: K48PolyUb-K21,22-p-S32,36-IkBA:NF-kB complex → NFKB1(1-433):RELA
Location: cytosol
Enzyme or catalyst: 26S proteasome, endopeptidase activity
Where:
  26S proteasome = complex of 20S core particle, 19S regulatory particle
  20S core particle = complex of 2 20S CP outer ring, 2 20S CP inner ring
  20S CP outer ring = complex of PSMA2, PSMA4, PSMA3, PSMA5, PSMA7, PSMA6, PSMA1
  20S CP inner ring = complex of PSMB2, PSMB4, PSMB1, Homologues of PSMB6, PSMB3, PSMB5, PSMB7
  Homologues of PSMB6 = any of Psmb6l1(35-239), PSMB6
  19S regulatory particle = complex of 19S RP base, 19S RP lid
  19S RP base = complex of PSMC2:PSMC1:PSMD2, ADRM1, PSMC4:PSMC5, PSMC3:PSMC6, PSMD1
  PSMC2:PSMC1:PSMD2 = complex of PSMC2:PSMC1, PSMD2
  PSMC2:PSMC1 = complex of PSMC1, PSMC2
  PSMC4:PSMC5 = complex of PSMC5, PSMC4
  PSMC3:PSMC6 = complex of PSMC3, Ghost homologue of PSMC6
  19S RP lid = complex of PSMD8, 19S RP lid particle 2
  19S RP lid particle 2 = complex of 19S RP Lid Module 1, 19S RP lid particle 3
  19S RP Lid Module 1 = complex of PSMD11, PSMD7:PSMD12:PSMD13:PSMD14
  PSMD7:PSMD12:PSMD13:PSMD14 = complex of PSMD12, PSMD13, Q4V8E2, PSMD7
  19S RP lid particle 3 = complex of A0A8I5ZNE7, Ghost homologue of SEM1, PSMD6
PMID: 27203180, 9362451, 9990853, 24854014
Follows, from another pathway: SCF-beta-TRCP ubiquitinates p-7S-p100:RELB in active NIK:p-176,S180-IKKA dimer:p-7S-p100:SCF-beta-TRCP (in Dectin-1 mediated noncanonical NF-kB signaling)
Leads to: step 23

Step 23. Released NF-kB complex is transported to the nucleus
Equation: NFKB1(1-433):RELA [cytosol] → NFKB1(1-433):RELA [nucleoplasm]
PMID: 17072321

Step 24. PTEN dephosphorylates PIP3
Equation: PIP3 [plasma membrane] + H2O [cytosol] → PIP2 [plasma membrane] + Pi [cytosol]
Enzyme or catalyst: PTEN [cytosol], phosphatidylinositol-3,4,5-trisphosphate 3-phosphatase activity (EC 3.1.3.67)
PMID: 12808147, 9811831, 10555148, 9593664, 8681945
Follows, from another pathway: PI3K produces PIP3 and other phosphatidyl inositides (in PI3K/AKT activation); PI3K phosphorylates PIP2 to PIP3 (in PI3K/AKT Signaling); PI(4,5)P2 is phosphorylated to PI(3,4,5)P3 by PIK3C[1] at the plasma membrane (in Synthesis of PIPs at the plasma membrane); PI(3,4)P2 is phosphorylated to PI(3,4,5)P3 by PIP5K1A-C at the plasma membrane (in Synthesis of PIPs at the plasma membrane)
Leads on, in another pathway, to: PI(4,5)P2, PI(3,4)P2 and PI(3,4,5)P3 are dephosphorylated to PI5P, PI3P and PI(3,4)P by INPP5F at the endosome membrane (in Synthesis of PIPs at the early endosome membrane); PI(4,5)P2 is hydrolysed to I(1,4,5)P3 and DAG by tethered PLC[1] at the plasma membrane (in Synthesis of IP3 and IP4 in the cytosol); PI(4,5)P2 is dephosphorylated to PI4P by SYNJ/INPP5[1] at the plasma membrane (in Synthesis of PIPs at the plasma membrane); PI(4,5)P2 is phosphorylated to PI(3,4,5)P3 by PIK3C[1] at the plasma membrane (in Synthesis of PIPs at the plasma membrane); PI(4,5)P2 is hydrolysed to I(1,4,5)P3 and DAG by cytosolic PLC[2] at the plasma membrane (in Synthesis of IP3 and IP4 in the cytosol)

Participating genes (84): A0A8I5ZNE7, A0A8I6AA96, A0A8I6AT35, A0A8I6G8N5, A0A8I6GKC3, AC109737.1, Adrm1, Bcl10, Btrc, Cd247, Cd3d, Cd3e, Cd3g, Cd4, Cdc34, Chuk, Cul1, Fbxw11, Ikbkb, Ikbkg, Inpp5d, Lck, M0RE10, Malt1, Map3k7, Nfkb1, Nfkbia, Pdpk1, Pik3ca, Pik3cb, Pik3r1, Pik3r2, Prkcq, Psma1, Psma2, Psma3, Psma4, Psma5, Psma6, Psma7, Psmb1, Psmb2, Psmb3, Psmb4, Psmb5, Psmb6, Psmb6l1, Psmb7, Psmc1, Psmc2, Psmc3, Psmc4, Psmc5, Psmd1, Psmd11, Psmd12, Psmd13, Psmd2, Psmd6, Psmd7, Psmd8, Pten, Q4V8E2, RT1-Ba, RT1-Bb, RT1-Da, RT1-Db1, RT1-Db2, RT1-Ha, Rela, Ripk2, Rps27a, Skp1, Tab2, Traf6, Trat1, Trav19, Trbvl1, Uba52, Ubb, Ubc, Ube2d1, Ube2d2, Ube2n